# Marnyiella aurantia cx-624

Carbohydrate-active enzymes of this genome, by CAZy family (locus or protein name [GenBank protein]).
Taxonomy ID: 2758037
Lineage: cellular organisms; Bacteria; Pseudomonadati; FCB group; Bacteroidota/Chlorobiota group; Bacteroidota; Flavobacteriia; Flavobacteriales; Weeksellaceae; Marnyiella
Glycoside Hydrolases (GH) in 11 proteins; GlycosylTransferases (GT) in 41 proteins; Carbohydrate Esterases (CE) in 3 proteins; Carbohydrate-Binding Modules (CBM) in 5 proteins

GH1 (1): H1R16_02530 [QMS98902.1]
GH3 (1): H1R16_09345 [QMS97918.1]
GH13 (3): H1R16_02695 [QMS98934.1]; H1R16_02725 [QMS99557.1]; H1R16_05595 [QMS99473.1]
GH25 (1): H1R16_05215 [QMS99407.1]
GH73+CBM50+CBM50 (1): H1R16_02765 [QMS98946.1]
GH163 (1): H1R16_01500 [QMS98714.1]
GH171 (1): H1R16_02145 [QMS99551.1]
GT2 (15): H1R16_06210 [QMS97341.1]; H1R16_06715 [QMS97425.1]; H1R16_01235 [QMS98665.1]; H1R16_06215 [QMS97342.1]; H1R16_02410 [QMS98883.1]; H1R16_10855 [QMS98185.1]; H1R16_09825 [QMS98002.1]; H1R16_01510 [QMS98716.1]; H1R16_06200 [QMS97339.1]; H1R16_10000 [QMS98033.1]; H1R16_09820 [QMS98001.1]; H1R16_08185 [QMS97700.1]; H1R16_10405 [QMS99625.1]; H1R16_04085 [QMS99194.1]; H1R16_03975 [QMS99173.1]
GT4 (9): H1R16_09340 (BshA) [QMS97917.1]; H1R16_02520 [QMS98900.1]; H1R16_08495 [QMS97757.1]; H1R16_06220 [QMS97343.1]; H1R16_07375 [QMS97550.1]; H1R16_01940 [QMS98797.1]; H1R16_04090 [QMS99195.1]; H1R16_03965 [QMS99171.1]; H1R16_04075 [QMS99193.1]
GT5 (2): H1R16_10805 [QMS98176.1]; H1R16_10545 (fragment) [QMS98125.1]
GT19 (1): H1R16_05980 (LpxB) [QMS97296.1]
GT28 (1): H1R16_07135 (MurG) [QMS97503.1]
GT30 (1): H1R16_06070 [QMS97313.1]
GT32 (2): H1R16_02340 [QMS98870.1]; H1R16_01945 [QMS98798.1]
GT35 (1): H1R16_10485 (GlgP) [QMS99627.1]
GT51 (2): H1R16_07915 [QMS97649.1]; H1R16_00750 (MtgA) [QMS98575.1]
GT119 (2): H1R16_08030 (RodA) [QMS97671.1]; H1R16_07140 [QMS97504.1]
GTnc (5): H1R16_09970 [QMS98030.1]; H1R16_11185 [QMS98249.1]; H1R16_03985 [QMS99175.1]; H1R16_04120 [QMS99201.1]; H1R16_04105 [QMS99198.1]
CE4 (1): H1R16_06690 [QMS99592.1]
CE11 (1): H1R16_11085 [QMS98230.1]
CE14 (1): H1R16_06020 (Bshb1) [QMS97303.1]
CBM20+CBM20+GH77 (1): H1R16_09280 [QMS97905.1]
CBM48+GH13 (1): H1R16_10800 (GlgB) [QMS98175.1]
CBM50 (1): H1R16_12110 (LysM) [QMS98423.1]
CBM50+CBM50+CBM50 (1): H1R16_08815 [QMS99610.1]